Glycolysis / Gluconeogenesis in Desulfotomaculum arcticum DSM 17038
Subsystem of EMBL GEMs Desulfotomaculum arcticum DSM 17038, a genome-scale metabolic model of Desulfotomaculum arcticum DSM 17038. It holds 19 reactions and 27 genes.
The model file names no subsystems; reactions are grouped by the subsystem or pathway that their identifiers have in BiGG, VMH, KEGG or MetaCyc, so a group may be only a fragment of its pathway.

- Ethanol + Nicotinamide adenine dinucleotide phosphate <=> Acetaldehyde + H+ + Nicotinamide adenine dinucleotide phosphate - reduced in the cytosol. Alcohol dehydrogenase (ethanol, NADP) (EC 1.1.1.1, 1.1.1.184, 1.1.1.2), encoded by WP_092473743.1.
- D-Glycerate 2-phosphate <=> H2O + Phosphoenolpyruvate in the cytosol. Enolase (EC 4.2.1.11), encoded by WP_092471397.1.
- ADP + H+ + Phosphoenolpyruvate => ATP + Pyruvate in the cytosol. Pyruvate kinase (EC 2.7.1.40), encoded by WP_092467953.1.
- ATP + H2O + Pyruvate => AMP + 2 H+ + Phosphoenolpyruvate + Phosphate in the cytosol. Phosphoenolpyruvate synthase (EC 2.7.9.2), encoded by WP_092468677.1 or WP_092471125.1 or WP_092472359.1.
- Nicotinamide adenine dinucleotide + Dihydrolipolprotein => H+ + Nicotinamide adenine dinucleotide - reduced + Lipoylprotein in the cytosol. Glycine-cleavage complex (EC 1.8.1.4), encoded by WP_092473238.1.
- ATP + D-Glucose => ADP + D-Glucose 6-phosphate + H+ in the cytosol. Hexokinase (D-glucose:ATP) (EC 2.7.1.2), encoded by WP_092471553.1.
- D-Glucose 6-phosphate <=> D-Fructose 6-phosphate in the cytosol. Glucose-6-phosphate isomerase (EC 5.3.1.9), encoded by WP_092471386.1.
- D-Fructose 6-phosphate <=> Dihydroxyacetone + Glyceraldehyde 3-phosphate in the cytosol. Fructose 6-phosphate aldolase (EC 4.1.2), no gene assigned.
- D-Fructose 1,6-bisphosphate <=> Dihydroxyacetone phosphate + Glyceraldehyde 3-phosphate in the cytosol. Fructose-bisphosphate aldolase (EC 4.1.2.13), encoded by WP_092472160.1 or WP_092473844.1.
- Dihydroxyacetone phosphate <=> Glyceraldehyde 3-phosphate in the cytosol. Triose-phosphate isomerase (EC 5.3.1.1), encoded by WP_092471394.1 or WP_092471395.1.
- Glyceraldehyde 3-phosphate + Nicotinamide adenine dinucleotide + Phosphate <=> 3-Phospho-D-glyceroyl phosphate + H+ + Nicotinamide adenine dinucleotide - reduced in the cytosol. Glyceraldehyde-3-phosphate dehydrogenase (EC 1.2.1.59), encoded by WP_092469638.1 or WP_092471915.1 or WP_092474564.1.
- 3-Phospho-D-glyceroyl phosphate + H+ + Nicotinamide adenine dinucleotide phosphate - reduced => Glyceraldehyde 3-phosphate + Nicotinamide adenine dinucleotide phosphate + Phosphate in the cytosol. Glyceraldehyde-3-phosphate dehydrogenase (NAD(P)+) (phosphorylating) (EC 1.2.1.59), encoded by WP_092469638.1 or WP_092471393.1.
- 3-Phospho-D-glycerate + ATP <=> 3-Phospho-D-glyceroyl phosphate + ADP in the cytosol. Phosphoglycerate kinase (EC 2.7.2.3), encoded by WP_092471394.1.
- ATP + D-Fructose 6-phosphate => ADP + D-Fructose 1,6-bisphosphate + H+ in the cytosol. Phosphofructokinase (EC 2.7.1.11), encoded by WP_092467951.1 or WP_092470607.1.
- D-Fructose 1,6-bisphosphate + H2O => D-Fructose 6-phosphate + Phosphate in the cytosol. Fructose-bisphosphatase (EC 3.1.3.11), encoded by WP_092472893.1.
- D-Glycerate 2-phosphate <=> 3-Phospho-D-glycerate in the cytosol. Phosphoglycerate mutase (EC 5.4.2.12), encoded by WP_092467753.1 or WP_092470770.1 or WP_092471396.1 or WP_092471929.1.
- Glycogen + Phosphate => D-Glucose 1-phosphate in the cytosol. Glycogen phosphorylase, encoded by WP_092474444.1.
- ATP + D-Glucose 1-phosphate + H+ => ADPglucose + Diphosphate in the cytosol. Glucose-1-phosphate adenylyltransferase (EC 2.7.7.27), encoded by WP_092469397.1.
- ADPglucose => ADP + Glycogen + H+ in the cytosol. Glycogen synthase (ADPGlc) (EC 2.4.1.21), encoded by WP_092469373.1.

Genes: WP_092473743.1, WP_092471397.1, WP_092472160.1, WP_092473844.1, WP_092472893.1, WP_092469638.1, WP_092471915.1, WP_092474564.1, WP_092471393.1, WP_092473238.1, WP_092474444.1, WP_092469373.1, WP_092469397.1, WP_092471553.1, WP_092467951.1, WP_092470607.1, WP_092471386.1, WP_092471394.1, WP_092467753.1, WP_092470770.1, WP_092471396.1, WP_092471929.1, WP_092468677.1, WP_092471125.1, WP_092472359.1, WP_092467953.1, WP_092471395.1